Agmatine biosynthesis in Arabis nemorensis

Class: Amine and polyamine biosynthesis. Proteins placed by automatic annotation (unreviewed entries).

Sub-pathway: agmatine from L-arginine
Step 1 of 1: arginine decarboxylase (EC 4.1.1.19). Genes: ANE_LOCUS9837 (A0A565BCL8), ANE_LOCUS20783 (A0A565C9V2)
  L-arginine + H(+) = agmatine + CO2 [RHEA:17641]
